One subsystem of EMBL GEMs Planifilum fulgidum DSM 44945, a genome-scale metabolic model of Planifilum fulgidum DSM 44945: 23 reactions and 20 genes.
The model file names no subsystems; reactions are grouped by the subsystem or pathway that their identifiers have in BiGG, VMH, KEGG or MetaCyc, so a group may be only a fragment of its pathway.

reaction | equation | compartment | EC | gene rule | PMID
Acetylornithine deacetylase | N2-Acetyl-L-ornithine + H2O -> Acetate + L Ornithine | cytosol | 3.5.1.14, 3.5.1.16 | - | -
N6 acetyl LL 2 6 diaminoheptanedioate amidohydrolase | H2O + N6 Acetyl LL 2 6 diaminopimelate <-> LL-2,6-Diaminoheptanedioate + Acetate | cytosol | - | WP_092038484.1 | -
Ornithine carbamoyltransferase | Carbamoyl phosphate + L Ornithine <-> L-Citrulline + H+ + Phosphate | cytosol | 2.1.3.3 | WP_092040999.1 | -
Ornithine transaminase | 2-Oxoglutarate + L Ornithine -> L-Glutamate + L-Glutamate 5-semialdehyde | cytosol | 2.6.1.13 | WP_092035634.1 | -
Acetyl L L diaminopimelate aminotransferase | L-Glutamate + N Acetyl L 2 amino 6 oxopimelate -> 2-Oxoglutarate + N6 Acetyl LL 2 6 diaminopimelate | cytosol | - | - | -
Histidinol phosphate transaminase | L-Glutamate + 3-(Imidazol-4-yl)-2-oxopropyl phosphate -> 2-Oxoglutarate + H+ + L-Histidinol phosphate | cytosol | 2.6.1.9 | WP_092035952.1 or WP_092041797.1 | -
Ornithine transacetylase | N2-Acetyl-L-ornithine + L-Glutamate <-> N-Acetyl-L-glutamate + L Ornithine | cytosol | 2.3.1.35 | WP_092041014.1 | -
Tetrahydrodipicolinate acetyltransferase | Acetyl-CoA + H2O + 2,3,4,5-Tetrahydrodipicolinate -> Coenzyme A + N Acetyl L 2 amino 6 oxopimelate | cytosol | 2.3.1.-, 2.3.1.89 | WP_092038514.1 | -
Arginase | L-Arginine + H2O -> Urea + L Ornithine | cytosol | 3.5.3.1 | WP_092041698.1 | -
D alanyl aminopeptidase | D-Alanyl-D-alanine + H2O -> 2 D-Alanine | extracellular space | 3.4.13.22 | WP_092038844.1 | -
Dihydroxy acid dehydratase  2 3 dihydroxy 3 methylpentanoate | (R)-2,3-Dihydroxy-3-methylpentanoate -> H2O + R 2 Oxo 3 methylpentanoate | cytosol | - | WP_092036763.1 | -
Isoleucine dehydrogenase | H2O + L-Isoleucine + Nicotinamide adenine dinucleotide <-> H+ + Nicotinamide adenine dinucleotide - reduced + Ammonium + R 2 Oxo 3 methylpentanoate | cytosol | 1.4.1.20, 1.4.1.9 | WP_092035860.1 | -
Gamma glutamyltransferase | Reduced glutathione + H2O <-> Cys-Gly + L-Glutamate | extracellular space | 3.4.19, 3.4.19.13 | WP_092038622.1 | -
Imidazole glycerol 3 phosphate synthase | L-Glutamine + 5-[(5-phospho-1-deoxyribulos-1-ylamino)methylideneamino]-1-(5-phosphoribosyl)imidazole-4-carboxamide -> 5-Amino-1-(5-Phospho-D-ribosyl)imidazole-4-carboxamide + D-erythro-1-(Imidazol-4-yl)glycerol 3-phosphate + L-Glutamate + 2 H+ | cytosol | 2.4.2.-, 4.1.3.-, 4.3.2. | WP_092041802.1 | -
Imidazoleglycerol phosphate dehydratase | D-erythro-1-(Imidazol-4-yl)glycerol 3-phosphate + H+ -> H2O + 3-(Imidazol-4-yl)-2-oxopropyl phosphate | cytosol | 4.2.1.19 | WP_092041794.1 | -
Imidazolonepropionase | H2O + 4-Imidazolone-5-propanoate -> N-Formimidoyl-L-glutamate | cytosol | 3.5.2, 3.5.2.7 | WP_092040354.1 | -
Formimidoylglutamase | H2O + N-Formimidoyl-L-glutamate -> L-Glutamate + Formamide | cytosol | 3.5.3.8 | WP_092040396.1 | -
Methylmalonate semialdehyde dehydrogenase  acylating | Coenzyme A + Nicotinamide adenine dinucleotide + S Methylmalonate semialdehyde -> CO2 + Nicotinamide adenine dinucleotide - reduced + Propanoyl-CoA | cytosol | - | - | -
Phosphoribosyl AMP cyclohydrolase | H+ + H2O + 1-(5-Phosphoribosyl)-AMP -> 1-(5-Phosphoribosyl)-5-[(5-phosphoribosylamino)methylideneamino]imidazole-4-carboxamide | cytosol | 3.5.4.19 | WP_092041812.1 | -
5 deoxyribos 5 ylhomocysteinase | H2O + S-Ribosyl-L-homocysteine -> L-Homocysteine + D-Ribose | cytosol | 4.4.1.21 | - | -
O succinylhomoserine lyase  methanethiol | O-Succinyl-L-homoserine + Methanethiol -> H+ + L-Methionine + Succinate | cytosol | 4.2.99.9 | WP_092035631.1 | -
Tryptophanase  L cysteine | L-Cysteine + H2O -> H+ + Hydrogen sulfide + Ammonium + Pyruvate | cytosol | 4.4.1.1, 4.4.1.28, 4.4.1.8 | WP_092038287.1 | -
2 keto 4 methylthiobutyrate transamination | L-Aspartate + 2-keto-4-methylthiobutyrate -> L-Methionine + Oxaloacetate | cytosol | - | WP_092037582.1 | -

Subsystem: Amino acids and related molecules